ADP-L-glycero-beta-D-manno-heptose biosynthesis in Rahnella contaminans

Class: Nucleotide-sugar biosynthesis. Proteins placed by automatic annotation (unreviewed entries).

Sub-pathway: ADP-L-glycero-beta-D-manno-heptose from D-glycero-beta-D-manno-heptose 7-phosphate
Step 3 of 4: D-glycero-beta-D-manno-heptose 1-phosphate adenylyltransferase (EC 2.7.7.70); D-glycero-beta-D-manno-heptose-7-phosphate kinase (EC 2.7.1.167). Genes: hldE (GW579_20580, A0A6M2BA92)
  D-glycero-beta-D-manno-heptose 1-phosphate + ATP + H(+) = ADP-D-glycero-beta-D-manno-heptose + diphosphate [RHEA:27465]
  D-glycero-beta-D-manno-heptose 7-phosphate + ATP = D-glycero-beta-D-manno-heptose 1,7-bisphosphate + ADP + H(+) [RHEA:27473]
Step 4 of 4: ADP-glyceromanno-heptose 6-epimerase (EC 5.1.3.20). Genes: rfaD (GW579_22610, A0A6M2BBK3)
  ADP-D-glycero-beta-D-manno-heptose = ADP-L-glycero-beta-D-manno-heptose [RHEA:17577]
